L-leucine biosynthesis in Desulfatibacillum alkenivorans DSM 16219

Class: Amino-acid biosynthesis. Proteins placed by automatic annotation (unreviewed entries).

Sub-pathway: L-leucine from 3-methyl-2-oxobutanoate
Step 1 of 4: 2-isopropylmalate synthase (EC 2.3.3.13). Genes: leuA (SAMN02745216_02819, A0A1M6PFF2)
  3-methyl-2-oxobutanoate + acetyl-CoA + H2O = (2S)-2-isopropylmalate + CoA + H(+) [RHEA:21524]
Step 2 of 4: 3-isopropylmalate dehydratase (EC 4.2.1.33). Genes: leuD (SAMN02745216_01519, A0A1M6IT44), leuC (SAMN02745216_01520, A0A1M6IT59)
  (2R,3S)-3-isopropylmalate = (2S)-2-isopropylmalate [RHEA:32287]
Step 4 of 4: branched-chain-amino-acid transaminase (EC 2.6.1.42). Genes: SAMN02745216_03578 (A0A1M6T2X6)
  L-valine + 2-oxoglutarate = 3-methyl-2-oxobutanoate + L-glutamate [RHEA:24813]
  L-leucine + 2-oxoglutarate = 4-methyl-2-oxopentanoate + L-glutamate [RHEA:18321]
  L-isoleucine + 2-oxoglutarate = (S)-3-methyl-2-oxopentanoate + L-glutamate [RHEA:24801]
